# Coenzyme metabolism > FMN/FAD biosynthesis > pyrimidine reductase (PyrR)

Organism: Setaria italica
Source: MapMan bin assignment (PLAZA 5.0)

Genes assigned to this bin (1):
- Seita.1G159500

Identifier: 7.10.5
Parent bin: Coenzyme metabolism > FMN/FAD biosynthesis
